L-glutamate degradation via mesaconate pathway in Allobosea caraganae

Class: Amino-acid degradation. Proteins placed by automatic annotation (unreviewed entries).

Sub-pathway: acetate and pyruvate from L-glutamate
Step 2 of 4: methylaspartate ammonia-lyase (EC 4.3.1.2). Genes: DWE98_12520 (A0A370L5F3)
  (2S,3S)-3-methyl-L-aspartate = mesaconate + NH4(+) [RHEA:12829]
